Organism: Ureibacillus terrenus. Proteins placed by automatic annotation (unreviewed entries).

Member: tRNA (guanine(46)-N(7))-methyltransferase (EC 2.1.1.33). Genes: trmB (FKZ59_11065, A0A540V1T1)
  guanosine(46) in tRNA + S-adenosyl-L-methionine = N(7)-methylguanosine(46) in tRNA + S-adenosyl-L-homocysteine [RHEA:42708]

Pathway: N(7)-methylguanine-tRNA biosynthesis (trna modification) in Ureibacillus terrenus.
